Phenylpropanoid biosynthesis, initial reactions

Organism: Setaria viridis
Source: Plant Reactome R-SVI-1119582; GO: coumarin biosynthetic process (GO:0009805)

Inferred computationally, by protein orthology, from the curated rice pathway; names of forms and residue numbers follow that pathway's proteins.

Part of: Secondary metabolism

Steps in order:

1. Phenylalanine ammonia-lyase
Reaction: L-Phe → NH3 + trans-cinnamate
Takes place in: cytosol
Enzyme or catalyst: phenylalanine ammonia-lyase, phenylalanine ammonia-lyase activity (EC 4.3.1.24)
Where:
  L-Phe = L-phenylalanine zwitterion
  trans-cinnamate = trans-cinnamic acid
  phenylalanine ammonia-lyase = any of Homologues of phenylalanine ammonia-lyase (LOC_OS04G43760.1), Homologues of phenylalanine ammonia-lyase (LOC_OS02G41680.1), LOC117865862, Homologues of phenylalanine ammonia-lyase (LOC_OS02G41630.1), LOC117862857
  Homologues of phenylalanine ammonia-lyase (LOC_OS04G43760.1) = any of LOC117842291, LOC117862860
  Homologues of phenylalanine ammonia-lyase (LOC_OS02G41680.1) = any of LOC117857065, LOC117836977, LOC117857515
  Homologues of phenylalanine ammonia-lyase (LOC_OS02G41630.1) = any of LOC117862866, LOC117864498, LOC117861038
Follows, from another pathway: aromatic amino acid transferase (in Phenylalanine biosynthesis I)
Leads to: step 2

2. Trans-cinnamate 4-monooxygenase
Reaction: trans-cinnamate + O2 + NADPH + H+ → H2O + NADP+ + 4-coumarate
Takes place in: cytosol
Enzyme or catalyst: LOC117848910, trans-cinnamate 4-monooxygenase activity (EC 1.14.14.91)
Where:
  4-coumarate = trans-4-coumaric acid

Members (11): LOC117836977, LOC117842291, LOC117848910, LOC117857065, LOC117857515, LOC117861038, LOC117862857, LOC117862860, LOC117862866, LOC117864498, LOC117865862